AGORA2 Actinomyces georgiae DSM 6843: Pentose phosphate pathway
Organism: Actinomyces georgiae DSM 6843
18 reactions and 16 genes.

1. Deoxyribokinase, EC 2.7.1.15
   ATP + 2-deoxy-D-ribose => 2-deoxy-D-ribose 5-phosphate(2-) + ADP + H+  (cytosol)
   Genes: g.207006.CDS.1640
   Rhea 30874; KEGG R02750; MetaNetX MNXR97781

2. 2-Deoxy-D-ribose-5-phosphate acetaldehyde-lyase, EC 4.1.2.4
   2-deoxy-D-ribose 5-phosphate(2-) <=> Acetaldehyde + Glyceraldehyde 3-phosphate  (cytosol)
   Genes: g.207006.CDS.2083
   MetaNetX MNXR50871

3. Transaldolase, EC 2.2.1.2
   Glyceraldehyde 3-phosphate + Sedoheptulose 7-phosphate <=> D-Erythrose 4-phosphate + D-Fructose 6-phosphate  (cytosol)
   Genes: g.207006.CDS.358 or g.207006.CDS.360
   KEGG R01827; MetaNetX MNXR104715

4. Sedoheptulose 1,7-bisphosphate D-glyceraldehyde-3-phosphate-lyase, EC 4.1.2.13
   Sedoheptulose 1,7-bisphosphate <=> Dihydroxyacetone phosphate + D-Erythrose 4-phosphate  (cytosol)
   Genes: g.207006.CDS.89
   MetaNetX MNXR2186

5. Transketolase, EC 2.2.1.1
   D-Erythrose 4-phosphate + D-xylulose 5-phosphate(2-) <=> D-Fructose 6-phosphate + Glyceraldehyde 3-phosphate  (cytosol)
   Genes: g.207006.CDS.1867
   KEGG R01830; MetaNetX MNXR104869

6. Transketolase, EC 2.2.1.1
   alpha-D-Ribose 5-phosphate + D-xylulose 5-phosphate(2-) <=> Glyceraldehyde 3-phosphate + Sedoheptulose 7-phosphate  (cytosol)
   Genes: g.207006.CDS.1867
   MetaNetX MNXR104868

7. beta-D-Glucose-6-phosphateNADP+ 1-oxoreductase, EC 1.1.1.49
   beta-D-glucose 6-phosphate + NADP+ <=> 6-phospho-D-glucono-1,5-lactone + H+ + NADPH  (cytosol)
   Genes: g.207006.CDS.984
   MetaNetX MNXR2456

8. 6-Phosphogluconolactonase, EC 3.1.1.31
   6-phospho-D-glucono-1,5-lactone + H2O => 6-Phospho-D-gluconate + H+  (cytosol)
   Genes: g.207006.CDS.1361
   Rhea 12559; KEGG R02035; MetaNetX MNXR102539

9. Phosphogluconate Dehydrogenase, EC 1.1.1.351, 1.1.1.44
   6-Phospho-D-gluconate + NADP+ => CO2 + NADPH + D-ribulose 5-phosphate(2-)  (cytosol)
   Genes: g.207006.CDS.1664
   Rhea 10119; KEGG R01528; MetaNetX MNXR100389

10. Ribulose 5-Phosphate 3-Epimerase, EC 5.1.3.1
   D-ribulose 5-phosphate(2-) <=> D-xylulose 5-phosphate(2-)  (cytosol)
   Genes: g.207006.CDS.1495 or g.207006.CDS.874
   KEGG R01529; MetaNetX MNXR104083

11. Ribose-5-Phosphate Isomerase, EC 5.3.1.6
   alpha-D-Ribose 5-phosphate <=> D-ribulose 5-phosphate(2-)  (cytosol)
   Genes: g.207006.CDS.180 or g.207006.CDS.955
   MetaNetX MNXR104084

12. phosphogluconate dehydrogenase, NAD-dependent
   6-Phospho-D-gluconate + NAD+ => CO2 + NADH + D-ribulose 5-phosphate(2-)  (cytosol)
   Genes: g.207006.CDS.1664
   MetaNetX MNXR22552

13. glucose 6-phosphate dehydrogenase
   D-Glucose 6-phosphate + NADP+ => 6-phospho-D-glucono-1,5-lactone + H+ + NADPH  (cytosol)
   Genes: g.207006.CDS.984

14. Ribokinase, EC 2.7.1.15
   ATP + D-ribose => ADP + H+ + alpha-D-Ribose 5-phosphate  (cytosol)
   Genes: g.207006.CDS.1640
   MetaNetX MNXR103431

15. Phosphoribosylpyrophosphate Synthetase, EC 2.7.6.1
   ATP + alpha-D-Ribose 5-phosphate <=> AMP + H+ + 5-Phospho-alpha-D-ribose 1-diphosphate  (cytosol)
   Genes: g.207006.CDS.253
   MetaNetX MNXR103215

16. D-Ribulokinase, EC 2.7.1.47
   ATP + D-ribulose => ADP + H+ + D-ribulose 5-phosphate(2-)  (cytosol)
   Genes: g.207006.CDS.255

17. L-ribulokinase (L-ribulose), EC 2.7.1.16
   ATP + L-Ribulose => ADP + H+ + L-Ribulose 5-phosphate  (cytosol)
   Genes: g.207006.CDS.255
   MetaNetX MNXR5448

18. Xylulokinase, EC 2.7.1.17
   ATP + D-xylulose => ADP + H+ + D-xylulose 5-phosphate(2-)  (cytosol)
   Genes: g.207006.CDS.1124
   KEGG R01639; MetaNetX MNXR105255